Organism: Mus musculus
Source: Rat Genome Database disease ontology annotations
Evidence codes: ISO sequence orthology

Genes annotated directly (2):
- Rest (RE1-silencing transcription factor): ISO from ClinVar PMID:28492532
- Sos1 (SOS Ras/Rac guanine nucleotide exchange factor 1): ISO from OMIM; ISO from ClinVar PMID:10675333

Disease: gingival fibromatosis 1
A gingival fibromatosis that has material basis in heterozygous mutation in the SOS1 gene on chromosome 2p22.
Identifier: DOID:0070771
Synonyms: GGF1; GINGF; GINGF1; gingival fibromatosis, type 1; hereditary gingival fibromatosis 1; HGF
Parent terms: is a autosomal dominant disease; is a gingival fibromatosis
